A KEGG organism pathway
Organism: Celeribacter baekdonensis (Prokaryotes > Bacteria > Alphaproteobacteria > Celeribacter)
The steps and any description are KEGG's general ones. This genome's genes are matched to them by orthology.
Only part of this genome's gene assignments is listed here.

## Reactions
* L-Glutamate => L-Glutamyl 5-phosphate. ATP + L-Glutamate <=> ADP + L-Glutamyl 5-phosphate (R00239, EC 2.7.2.11). Catalysed by glutamate 5-kinase: DA792_08540.

Name of this pathway: Carbapenem biosynthesis - Celeribacter baekdonensis
KEGG pathway cbak00332
Class: Metabolism > Biosynthesis of other secondary metabolites
